L-methionine biosynthesis via de novo pathway in Zymoseptoria tritici IPO323

Class: Amino-acid biosynthesis. Proteins placed by automatic annotation (unreviewed entries).

Sub-pathway: L-homoserine from L-aspartate
Step 2 of 3: aspartate-semialdehyde dehydrogenase (EC 1.2.1.11). Genes: MYCGRDRAFT_64704 (F9XQ77)
  L-aspartate 4-semialdehyde + phosphate + NADP(+) = 4-phospho-L-aspartate + NADPH + H(+) [RHEA:24284]
Step 3 of 3: homoserine dehydrogenase (EC 1.1.1.3). Genes: MYCGRDRAFT_103255 (F9X3N6)
  L-homoserine + NADP(+) = L-aspartate 4-semialdehyde + NADPH + H(+) [RHEA:15761]

Not placed at a step:
Other members. Genes: MYCGRDRAFT_106395 (F9XP27)
